plant sterol biosynthesis II

Organism: Linum usitatissimum
Source: FlaxCyc enzyme list, placed on PMN pathways by enzyme name (computationally predicted pathway/genome database)

Identifier: PWY-6663
Synonyms: cholesterol biosynthesis IV (plants)
Pathway class: Triterpenoid Biosynthesis; Sterol Biosynthesis
Sub-pathways: epoxysqualene biosynthesis
Linked pathways: (2E,6E)-farnesyl diphosphate -> trans, trans-farnesyl diphosphate biosynthesis
Evidence in the reference record: computational

Summary (from the reference record of this pathway):
General Background Sterols are isoprenoid-derived molecules that have essential functions in eukaryotes in general, and in higher plants in particular. In vertebrates cholesterol is by far the major sterol, whereas a mixture of various sterols is present in higher plants: sitosterol (usually predominant), stigmasterol, campesterol, isofucosterol, brassicasterol and cholesterol. Sterols are present in three forms: free sterols (the major form with a free 3β-hydroxyl), steryl esters and steryl glucosides. Free sterols are integral components of the membrane lipid bilayer and thus interact with some molecular species of phosphoglycero(sphingo) lipids. The extent of this interaction plays a functional role in the regulation of membrane fluidity and permeability. Sterols have also been shown to play important roles in embryonic development of vertebrates and the formation of membrane microdomains (rafts), which may constitute signaling centers for multiple pathways [PMID 11278759]. Finally, sterols are precursors of compounds with a high physiological activity such as brassinosteroids, an important class of plant hormones involved in growth and development [PMID 8602526], ecdysteroids in invertebrates [PMID 7791536] and plants, and antheridiol and oogoniols, sexual pheromones of aquatic fungi belonging to the saprolegniale class [PMID 1913877]. In plants: There is evidence that cholesterol is made in small amounts in Arabidopsis [PMID 12215500, 11319028] and pea [PMID 10198111] under normal conditions, though it may be present at higher levels in some members of the Solanaceae family [PMID 15377227, 12692338], such as potato [PMID 12692338]. In Arabidopsis this level rises when upstream enzymatic activities are disrupted [PMID 12215500, 11319028, 15078327, 12100483]. While our knowledge of the major sterol biosynthesis pathway in plants (see plant sterol biosynthesis I) has benefitted greatly from the study of Arabidopsis thaliana and the accumulated intermediates that form when key biosynthetic enzymes are inactivated through mutation, this research has not fully clarified the path of cholesterol biosynthesis in this species. Similar questions remain about the biosynthesis of cholesterol in other plant species. For example, alternative pathways that utilize lanosterol may exist [PMID 19139393]. However, the steps depicted in this pathway involve the same sequence of enzymatic modifications described in plant sterol biosynthesis I and may involve many of the same enzymes.

Reactions in order:
[epoxysqualene biosynthesis]
1. 2 (2E,6E)-farnesyl diphosphate + NAD(P)H + H+ <=> squalene + 2 diphosphate + NAD(P)+ (EC 2.5.1.21; RXN-13162)
   enzyme: squalene synthase, encoded by LUS10028786.G, LUS10017499.G
2. squalene + dioxygen + a reduced [NADPH-hemoprotein reductase] => (3S)-2,3-epoxy-2,3-dihydrosqualene + H2O + an oxidized [NADPH-hemoprotein reductase] (EC 1.14.14.17; SQUALENE-MONOOXYGENASE-RXN)
   enzyme: squalene,NADPH:oxygen oxidoreductase (2,3-epoxidizing), encoded by LUS10018654.G, LUS10011732.G, LUS10007718.G, LUS10039649.G
3. (3S)-2,3-epoxy-2,3-dihydrosqualene => cycloartenol (EC 5.4.99.8; CYCLOARTENOL-SYNTHASE-RXN)
   enzyme: cycloartenol synthase, encoded by LUS10025684.G, LUS10008544.G, LUS10032146.G, LUS10014538.G
4. cycloartenol + 2 ferrocytochrome b5 + dioxygen + 2 H+ => 4α-hydroxymethyl,4β,14α-dimethyl-9β,19-cyclo-5α-cholest-24-en-3β-ol + 2 ferricytochrome b5 + H2O (EC 1.14.13; RXN-11946)
   no enzyme is linked to this step in the database
5. 4α-hydroxymethyl,4β,14α-dimethyl-9β,19-cyclo-5α-cholest-24-en-3β-ol + 2 ferrocytochrome b5 + dioxygen + 2 H+ => 4α-formyl,4β,14α-dimethyl-9β,19-cyclo-5α-cholest-24-en-3β-ol + 2 ferricytochrome b5 + 2 H2O (EC 1.14.13; RXN-11947)
   no enzyme is linked to this step in the database
6. 4α-formyl,4β,14α-dimethyl-9β,19-cyclo-5α-cholest-24-en-3β-ol + 2 ferrocytochrome b5 + dioxygen + H+ => 4α-carboxy,4β,14α-dimethyl-9β,19-cyclo-5α-cholest-24-en-3β-ol + 2 ferricytochrome b5 + H2O (EC 1.14.13; RXN-11948)
   no enzyme is linked to this step in the database
7. 4α-carboxy,4β,14α-dimethyl-9β,19-cyclo-5α-cholest-24-en-3β-ol + NAD+ => 4α,14α-dimethyl-9β,19-cyclo-5α-cholest-24-en-3-one + NADH + CO2 (EC 1.1.1; RXN-11949)
   no enzyme is linked to this step in the database
8. 2 H+ + 2 NADPH + 4α,14α-dimethyl-9β,19-cyclo-5α-cholest-24-en-3-one => 2 NADP+ + 2 4α,14α-dimethyl-9β,19-cyclo-5α-cholest-24-en-3β-ol (EC 1.1.1; RXN-11950)
   no enzyme is linked to this step in the database
9. 4α,14α-dimethyl-9β,19-cyclo-5α-cholest-24-en-3β-ol => 4α,14α-dimethyl-5α-cholesta-8,24-dien-3β-ol (EC 5.5.1; RXN-11876)
   no enzyme is linked to this step in the database
10. 4α,14α-dimethyl-5α-cholesta-8,24-dien-3β-ol + 3 dioxygen + 3 reduced [NADPH-hemoprotein reductase] => 4α-methyl-5α-cholesta-8,14,24-trien-3β-ol + formate + 4 H2O + 3 oxidized [NADPH-hemoprotein reductase] + H+ (EC 1.14.14.154; RXN-11881)
   no enzyme is linked to this step in the database
11. 4α-methyl-5α-cholesta-8,14,24-trien-3β-ol + NADPH + H+ => 4α-methyl-zymosterol + NADP+ (EC 1.3.1; RXN-11878)
   no enzyme is linked to this step in the database
12. 4α-methyl-zymosterol <=> 4α-methyl-5α-cholesta-7,24-dien-3β-ol (EC 5.3.3.5; RXN-11884)
   no enzyme is linked to this step in the database
13. 4α-methyl-5α-cholesta-7,24-dien-3β-ol + dioxygen + 2 ferrocytochrome b5 + 2 H+ => 4α-hydroxymethyl-5α-cholesta-7,24-dien-3β-ol + 2 ferricytochrome b5 + H2O (EC 1.14.13; RXN-11956)
   no enzyme is linked to this step in the database
14. 4α-hydroxymethyl-5α-cholesta-7,24-dien-3β-ol + dioxygen + 2 ferrocytochrome b5 + 2 H+ => 4α-formyl-5α-cholesta-7,24-dien-3β-ol + 2 ferricytochrome b5 + 2 H2O (EC 1.14.13; RXN-11957)
   no enzyme is linked to this step in the database
15. 4α-formyl-5α-cholesta-7,24-dien-3β-ol + dioxygen + 2 ferrocytochrome b5 + H+ => 4α-carboxy-5α-cholesta-7,24-dien-3β-ol + 2 ferricytochrome b5 + H2O (EC 1.14.13; RXN-11958)
   no enzyme is linked to this step in the database
16. 4α-carboxy-5α-cholesta-7,24-dien-3β-ol + NAD+ => 5α-cholesta-7,24-dien-3-one + NADH + CO2 (EC 1.1.1.eh; RXN-11959)
   no enzyme is linked to this step in the database
17. 2 H+ + 2 NADPH + 5α-cholesta-7,24-dien-3-one => 2 NADP+ + 2 5α-cholesta-7,24-dien-3β-ol (EC 1.1.1; RXN-11961)
   no enzyme is linked to this step in the database
18. 5α-cholesta-7,24-dien-3β-ol + 2 ferrocytochrome b5 + dioxygen + 2 H+ => 7-dehydrodesmosterol + 2 ferricytochrome b5 + 2 H2O (EC 1.14.19.20; RXN-11887)
   no enzyme is linked to this step in the database
19. 7-dehydrodesmosterol + NADPH + H+ => desmosterol + NADP+ (EC 1.3.1.21; RXN66-27)
   no enzyme is linked to this step in the database
20. desmosterol + NADPH + H+ => cholesterol + NADP+ (EC 1.3.1.72; RXN66-28)
   no enzyme is linked to this step in the database

Genes (10): LUS10028786.G, LUS10017499.G, LUS10018654.G, LUS10011732.G, LUS10007718.G, LUS10039649.G, LUS10025684.G, LUS10008544.G, LUS10032146.G, LUS10014538.G
